# OMERI06G08000 targets

Organism: Oryza meridionalis
Source: PlantRegMap
Method: promoter scan with the factor's binding motif, no further support

Genes with the motif in their promoter (461):
OMERI03G38280, OMERI01G13880, OMERI03G02850, OMERI03G12370, OMERI03G34100, OMERI03G19770, OMERI03G17820, OMERI09G08580, OMERI02G30730, OMERI09G12830, OMERI02G28810, OMERI10G15260, OMERI07G22790, OMERI11G08090, OMERI01G01500, OMERI12G05210, OMERI07G09840, OMERI06G17700, OMERI08G03540, OMERI04G10510, OMERI06G09630, OMERI01G18320, OMERI12G03350, OMERI02G16100, OMERI04G23320,
NCRNA_1274, OMERI06G23420, OMERI12G01230, OMERI03G15830, OMERI09G13860, OMERI02G04720, OMERI04G09240, OMERI02G13290, OMERI03G22450, OMERI03G32560, OMERI08G02560, OMERI11G03270, OMERI05G03590, OMERI07G00150, OMERI09G00350, OMERI05G20940, OMERI03G36440, OMERI07G21920, OMERI11G12040, OMERI07G08470, OMERI11G02360, OMERI05G07790, OMERI07G00940, OMERI03G01090, OMERI11G16560,
NCRNA_1938, OMERI04G00220, OMERI02G34670, OMERI04G04650, OMERI03G13560, OMERI02G06500, OMERI08G08610, OMERI01G31070, OMERI06G05430, NCRNA_7043, OMERI08G04990, OMERI07G23060, OMERI05G19010, OMERI05G07200, OMERI01G12970, OMERI02G22000, NCRNA_6997, OMERI01G22860, OMERI05G22220, OMERI01G10730, OMERI02G23760, OMERI04G01900, OMERI02G03990, OMERI02G12660, OMERI08G04820,
OMERI01G22270, NCRNA_6992, OMERI02G16120, OMERI06G19590, OMERI03G33720, OMERI08G01630, OMERI01G30240, OMERI05G20230, OMERI04G04040, OMERI04G05640, OMERI04G02520, OMERI02G03220, OMERI01G04340, OMERI09G07270, OMERI06G22320, OMERI07G22220, OMERI06G08220, OMERI11G02180, OMERI03G09930, NCRNA_654, OMERI01G26110, OMERI03G00140, OMERI01G05300, OMERI03G15500, OMERI03G09870,
TRNA_368, OMERI11G12240, OMERI03G29190, OMERI02G09340, OMERI12G09540, OMERI09G04720, OMERI01G07120, OMERI11G02460, OMERI09G13030, OMERI01G08170, OMERI07G05080, OMERI08G15640, OMERI02G09660, TRNA_92, OMERI01G20150, OMERI12G03420, OMERI02G35380, OMERI06G14680, OMERI05G05020, NCRNA_509, OMERI04G12350, OMERI08G03620, OMERI02G03370, OMERI07G22740, OMERI01G20140,
OMERI12G08530, OMERI06G18900, OMERI12G08970, OMERI01G34910, OMERI11G19190, OMERI05G17060, OMERI05G02130, OMERI03G29510, TRNA_125, OMERI05G11100, NCRNA_713, OMERI05G12200, OMERI01G23680, OMERI08G04970, OMERI12G12040, OMERI06G10380, OMERI08G10510, OMERI05G20640, OMERI08G03370, OMERI06G08810, OMERI02G30550, OMERI12G05670, OMERI04G19390, OMERI02G33780, TRNA_377,
OMERI11G09280, OMERI07G11060, OMERI06G03890, NCRNA_1115, OMERI10G02340, OMERI03G32790, OMERI08G09880, OMERI06G12750, TRNA_176, OMERI01G31620, OMERI06G21850, OMERI06G10230, OMERI11G01560, OMERI06G00080, OMERI03G32600, OMERI02G02420, OMERI11G01630, TRNA_457, OMERI08G00360, OMERI10G09750, OMERI03G08250, OMERI09G03060, OMERI06G12210, OMERI08G04580, OMERI01G35670,
NCRNA_477, OMERI03G31000, OMERI05G00140, OMERI05G17760, OMERI05G09560, OMERI02G16110, OMERI06G02570, OMERI10G01360, OMERI02G09080, OMERI01G29280, OMERI03G26770, NCRNA_182, OMERI11G14440, OMERI08G18730, OMERI12G06960, OMERI07G13250, OMERI04G16660, OMERI04G13770, OMERI07G20630, OMERI03G29470, OMERI01G31400, OMERI09G05830, OMERI10G02570, OMERI09G03310, OMERI06G19970,
NCRNA_537, OMERI06G00560, OMERI02G28520, OMERI06G24590, OMERI10G06480, OMERI07G10240, OMERI01G00450, OMERI09G07210, OMERI05G22230, OMERI08G14840, OMERI09G01090, OMERI01G27470, OMERI06G25390, OMERI11G17460, OMERI12G07880, OMERI10G05320, OMERI11G02470, OMERI02G10940, OMERI11G13000, OMERI12G04060, OMERI08G18580, OMERI04G06350, OMERI02G05510, OMERI01G39180, OMERI08G01390,
OMERI05G23940, OMERI01G12960, OMERI06G21070, OMERI10G00870, OMERI01G06900, OMERI07G09550, OMERI09G01470, OMERI11G18880, OMERI01G04140, OMERI06G20000, OMERI02G10090, OMERI05G10910, OMERI03G07410, OMERI05G03110, OMERI04G10120, OMERI04G03480, OMERI01G36330, TRNA_331, OMERI02G02980, OMERI04G25320, OMERI02G23520, OMERI06G20170, OMERI12G03460, OMERI09G03220, OMERI01G39010,
OMERI11G12330, OMERI09G05680, OMERI03G04460, OMERI01G36470, OMERI12G05290, OMERI05G04860, OMERI07G13360, NCRNA_1223, OMERI06G16990, NCRNA_2105, OMERI09G11740, TRNA_501, OMERI10G01240, OMERI08G07560, OMERI06G02380, OMERI07G15640, OMERI05G15350, OMERI06G21810, OMERI11G11460, OMERI01G07210, OMERI02G04240, OMERI03G12790, OMERI02G23260, OMERI03G20900, OMERI05G12240,
OMERI06G25630, OMERI01G08470, OMERI02G29470, OMERI11G05280, OMERI01G16710, NCRNA_6827, OMERI01G12660, OMERI01G15280, OMERI01G23040, NCRNA_277, OMERI10G08830, OMERI11G05200, OMERI01G12360, OMERI03G24810, OMERI10G04310, OMERI02G14290, OMERI08G09270, OMERI01G35710, OMERI01G29770, OMERI09G01800, OMERI07G06530, OMERI01G04870, OMERI02G26490, OMERI02G21740, OMERI07G08940,
OMERI09G05450, OMERI01G36160, NCRNA_7000, OMERI01G35730, NCRNA_520, OMERI09G06420, TRNA_432, OMERI11G17170, OMERI03G07650, NCRNA_253, OMERI09G06240, NCRNA_131, OMERI03G15890, OMERI02G28660, NCRNA_7013, NCRNA_572, OMERI12G05550, OMERI07G06950, OMERI07G11070, OMERI09G08570, NCRNA_879, OMERI06G11110, OMERI01G09700, OMERI03G26860, OMERI09G01110,
OMERI10G04170, OMERI03G18750, OMERI10G10650, OMERI01G15540, OMERI06G24610, OMERI05G00520, OMERI09G15130, OMERI07G06640, OMERI03G31610, OMERI06G07550, OMERI11G06390, OMERI06G22440, OMERI01G30830, OMERI02G33640, OMERI02G16450, OMERI10G00840, NCRNA_1646, OMERI02G04780, TRNA_333, OMERI12G04930, OMERI08G08390, OMERI07G17670, OMERI11G00080, OMERI01G05280, OMERI01G20410,
OMERI07G06190, NCRNA_440, OMERI05G15790, OMERI06G10160, OMERI03G16780, NCRNA_7010, NCRNA_1744, OMERI03G03100, OMERI12G08740, OMERI07G20290, OMERI12G03990, OMERI06G22590, OMERI05G17700, OMERI05G17230, OMERI07G14440, OMERI02G17170, OMERI04G09250, OMERI03G06400, OMERI11G11350, OMERI04G09590, OMERI04G00490, OMERI04G06380, OMERI02G36320, OMERI06G25940, OMERI06G01720,
OMERI07G01260, OMERI01G29860, NCRNA_7012, OMERI01G03870, OMERI03G36450, OMERI02G07660, OMERI11G15730, OMERI06G00700, OMERI08G13780, OMERI01G41440, OMERI05G18330, OMERI03G37980, OMERI03G00430, OMERI03G16900, OMERI01G25330, OMERI08G06080, OMERI09G06470, OMERI06G22360, OMERI06G24760, OMERI11G00540, OMERI08G01940, NCRNA_1883, OMERI02G31120, OMERI12G12050, OMERI03G26990,
OMERI02G19510, OMERI01G14390, OMERI06G12190, OMERI04G21040, OMERI05G05630, OMERI11G02490, OMERI03G01000, OMERI03G04470, OMERI01G34580, OMERI02G31900, NCRNA_2014, OMERI05G06550, OMERI06G15280, OMERI12G14590, OMERI04G23210, OMERI01G22180, OMERI02G32310, OMERI06G23530, OMERI08G02960, OMERI01G30900, OMERI11G02070, OMERI01G14250, OMERI05G12490, OMERI03G23570, OMERI11G11950,
OMERI06G13310, OMERI06G12300, OMERI04G15970, OMERI02G01060, TRNA_208, OMERI10G05550, OMERI06G14630, OMERI08G15180, OMERI03G03890, OMERI05G23820, OMERI01G09520, OMERI05G04380, OMERI08G06490, OMERI08G11070, OMERI05G08730, OMERI01G38370, OMERI06G01150, OMERI11G03230, OMERI03G12420, OMERI01G27870, OMERI04G16500, OMERI07G20270, OMERI01G29570, NCRNA_1200, OMERI02G08570,
OMERI09G13150, OMERI06G01350, OMERI09G08820, TRNA_452, OMERI10G05690, OMERI02G22440, OMERI03G20100, NCRNA_88, OMERI08G02550, OMERI02G17280, OMERI11G12540
